Pathway: Histidine metabolism - Deinococcus superficialis VB343
KEGG pathway dsj00340
Organism: Deinococcus superficialis VB343 (Prokaryotes > Bacteria > Deinococcota > Deinococcales)
Projected from a reference pathway through KEGG orthologs, so not all of it need apply to this organism.
Only part of this genome's gene assignments is listed here.
Class: Metabolism > Amino acid metabolism

Reactions:
* Urocanate => 4-Imidazolone-5-propanoate. 4-Imidazolone-5-propanoate <=> Urocanate + H2O (R02914, EC 4.2.1.49). Catalysed by urocanate hydratase: hutU (ACINK0_17340).
